Protein lipoylation via exogenous pathway in Desulfocicer vacuolatum DSM 3385

Class: Protein modification. Proteins placed by automatic annotation (unreviewed entries).

Other members. Genes: SAMN02746065_11588 (A0A1W2D5B8)
